MapMan bin: Protein modification > glycosylation > N-linked glycosylation > dolichol-phosphate-linked oligosaccharide precursor assembly > alpha-1,6 mannosyltransferase (ALG12)
Species: Fragaria vesca
Database: MapMan bin assignment (PLAZA 5.0)
Identifier: 18.1.1.4.6
Parent bin: Protein modification > glycosylation > N-linked glycosylation > dolichol-phosphate-linked oligosaccharide precursor assembly

Genes assigned to this bin (1):
- FvH4_7g09360
